AMP biosynthesis via salvage pathway in Convivina intestini

Class: Purine metabolism. Proteins placed by automatic annotation (unreviewed entries).

Sub-pathway: AMP from ADP
Step 1 of 1: adenylate kinase (EC 2.7.4.3). Genes: adk (C7384_10736, A0A2U1D6X6)
  AMP + ATP = 2 ADP [RHEA:12973]

Sub-pathway: AMP from adenine
Step 1 of 1: adenine phosphoribosyltransferase (EC 2.4.2.7). Genes: apt (C7384_10528, A0A2U1D8Z0)
  AMP + diphosphate = 5-phospho-alpha-D-ribose 1-diphosphate + adenine [RHEA:16609]
